# ABC transporters - Halomonas sp. R57-5
KEGG pathway ham02010
Organism: Halomonas sp. R57-5 (Prokaryotes > Bacteria > other Gammaproteobacteria > Halomonas)
The steps and any description are KEGG's general ones. This genome's genes are matched to them by orthology.
Class: Environmental Information Processing > Membrane transport

Interactions and regulation (reference wiring, genes placed by orthology)
  Key: -> activation, -| inhibition, => induced expression, =| repressed expression, --- binding, -+- dissociation, ..> indirect effect, -/- lost interaction, ... state change.
  Sulfate/Thiosulfate is linked to the complex of HALO1827 [cysA] + HALO1828 [cysW] + HALO1829 [cysU] + HALO1830 [cysP] (relation type not given)
  Orthophosphate is linked to the complex of HALO0052 [pstB]/HALO1894 [pstB] + HALO0053 [pstA]/HALO1893 [pstA] + HALO0054 [pstC]/HALO1892 [pstC] + HALO0055 [pstS]/HALO1891 [pstS] (relation type not given)
  Tungstate is linked to the complex of HALO3054 [tupC] + HALO3053 [tupB] + HALO3055 [tupA] (relation type not given)
  L-Glutamine is linked to the complex of HALO4552 [glnQ] + HALO4551 [glnP] + HALO4550 [glnH] (relation type not given)
  Orthophosphoric monoester is linked to the complex of HALO4262 [phnC]/HALO4311 [phnC]/HALO0238 [phnC] + HALO4260 [phnE] group (HALO4260 [phnE], HALO4261 [phnE], HALO4312 [phnE], HALO0236 [phnE], HALO0237 [phnE]) + HALO4263 [phnD]/HALO4310 [phnD]/HALO0239 [phnD] (relation type not given)
  Capsular polysaccharide is linked to the complex of HALO3201 [kpsM] + HALO3197 [kpsT] + HALO3200 [kpsE] (relation type not given)
  4-Amino-5-hydroxymethyl-2-methylpyrimidine/N-Formyl-4-amino-5-aminomethyl-2-methylpyrimidine is linked to HALO2371 [thiY] (relation type not given)
  Spermidine/Putrescine is linked to the complex of HALO3100 [potB] + HALO3099 [potC] + HALO3101 [potD] (relation type not given)
  Fe3+ is linked to the complex of HALO0991 [afuC]/HALO0561 [afuC]/HALO0795 [afuC] + HALO0992 [afuB]/HALO0562 [afuB]/HALO0796 [afuB] + HALO0990 [afuA]/HALO0560 [afuA]/HALO0797 [afuA] (relation type not given)
  Molybdate is linked to the complex of HALO1132 [modF] + HALO1158 [modC] + HALO1157 [modB] + HALO1156 [modA] (relation type not given)
  L-Amino acid is linked to the complex of HALO0243 [aapP] + HALO0244 [aapM] + HALO0245 [aapQ] + HALO0246 [aapJ] (relation type not given)
  Lipoprotein is linked to the complex of HALO2911 [lolD] + HALO2912 [lolC_E_F] (relation type not given)
  Putrescine is linked to the complex of HALO1808 [potI] + HALO1806 [potG] + HALO1805 [potF] + HALO1807 [potH] (relation type not given)
  L-Arginine/L-Ornithine is linked to the complex of HALO1678 [aotP] + HALO1677 [aotQ] + HALO1676 [aotM] + HALO1675 [aotJ] (relation type not given)
  S-Methyl-L-cysteine is linked to the complex of HALO0908 [yxeO] + HALO0907 [yxeN] + HALO0906 [yxeM] (relation type not given)
  Lipopolysaccharide is linked to the complex of HALO2963 [lptB] + HALO4016 [lptG] + HALO4017 [lptF] (relation type not given)
  Heme is linked to the complex of HALO3825 [ccmA] + HALO3824 [ccmB] + HALO3823 [ccmC] (relation type not given)
  Maltose/Maltodextrin is linked to the complex of HALO0874 [malK] group (HALO0874 [malK], HALO3436 [malK], HALO1993 [malK], HALO2001 [malK], HALO3372 [msmX]) + HALO2012 [malG] + HALO2013 [malF] + HALO2014 [malE] (relation type not given)
  Betaine/Choline/L-Proline is linked to the complex of HALO1311 [proV] + HALO1310 [proW] + HALO4276 [proX] group (HALO4276 [proX], HALO1309 [proX], HALO2726 [proX], HALO3122 [proX], HALO1689 [proX]) (relation type not given)
  Betaine/Choline/L-Proline is linked to the complex of HALO2322 [opuA] + HALO2321 [opuBD]/HALO2323 [opuBD] + HALO2320 [opuC] (relation type not given)
  Galactose oligosaccharide/Cyclomaltodextrin/Maltodextrin is linked to HALO0874 [malK] group (relation type not given)
  Hydroxyproline is linked to the complex of HALO1340 [lhpP] + HALO1338 [lhpM] + HALO1336 [lhpO] + HALO1337 [lhpN] (relation type not given)
  L-Valine/L-Leucine/L-Isoleucine is linked to the complex of HALO4399 [livF] group (HALO4399 [livF], HALO2825 [livF], HALO0373 [livF], HALO3247 [livF]) + HALO0372 [livG]/HALO3246 [livG]/HALO2826 [livG] + HALO4401 [livM] group (HALO4401 [livM], HALO2822 [livM], HALO0371 [livM], HALO3245 [livM]) + HALO0370 [livH] group (HALO0370 [livH], HALO4400 [livH], HALO3244 [livH], HALO2823 [livH]) + HALO0369 [livK] group (HALO0369 [livK], HALO4402 [livK], HALO3243 [livK], HALO1924 [livK], HALO2824 [livK]) (relation type not given)
  Melibiose/Raffinose/Isomaltotriose is linked to the complex of HALO3372 [msmX] + HALO0872 [msmG] + HALO0871 [msmF] + HALO0870 [msmE] (relation type not given)
  Mannitol/D-Sorbitol is linked to the complex of HALO0874 [malK] group + HALO3437 [smoG] + HALO3439 [smoF] + HALO3440 [smoE] (relation type not given)
  D-Methionine is linked to the complex of HALO2232 [metN] + HALO2231 [metI] + HALO2230 [metQ] (relation type not given)
  Urea is linked to the complex of HALO0282 [urtE] + HALO0281 [urtD] + HALO0280 [urtC] + HALO0279 [urtB] + HALO0278 [urtA] (relation type not given)
  Sucrose/Maltose/alpha,alpha-Trehalose is linked to HALO3372 [msmX] (relation type not given)
  Oligopeptide is linked to the complex of HALO4104 [oppF] + HALO4103 [oppC] + HALO4102 [oppB] + HALO4101 [oppA] (relation type not given)
  alpha,alpha-Trehalose/Maltose is linked to the complex of HALO3436 [malK] group (HALO0874 [malK], HALO3436 [malK], HALO1993 [malK], HALO2001 [malK]) + HALO1995 [thuG] + HALO1996 [thuF] + HALO1997 [thuE] (relation type not given)
  Cellobiose is linked to HALO3372 [msmX] (relation type not given)
  alpha-1,5-L-Arabinobiose/alpha-1,5-L-Arabinotriose/alpha-1,5-L-Arabinotetraose is linked to HALO3372 [msmX] (relation type not given)
  Chitobiose is linked to HALO3372 [msmX] (relation type not given)
  Phospholipid is linked to the complex of HALO2958 [mlaF]/HALO2330 [mlaF] + HALO2957 [mlaE]/HALO2331 [mlaE] + HALO2955 [mlaC] + HALO2956 [mlaD]/HALO2329 [mlaD] + HALO2954 [mlaB] (relation type not given)
  Coelichelin/Fe-enterobactin is linked to the complex of HALO1320 [fagD] + HALO1321 [fepD] + HALO1323 [fepC] + HALO1322 [fepG] (relation type not given)
  Fe(III)hydroxamate is linked to the complex of HALO0223 [fhuD] group (HALO0223 [fhuD], HALO0419 [fhuD], HALO3664 [fhuD], HALO3674 [fhuD]) + HALO3656 [fhuB] + HALO3677 [fhuC] (relation type not given)
  D-Glucose/D-Mannose is linked to the complex of HALO3372 [msmX] + HALO3373 [gtsC] + HALO3374 [gtsB] + HALO3375 [gtsA] (relation type not given)
  Zinc cation is linked to the complex of HALO0524 [znuC] + HALO0525 [znuB] + HALO4245 [znuA]/HALO0523 [znuA] (relation type not given)
  Zinc cation/Manganese/Fe2+ is linked to the complex of HALO0285 [troB] + HALO0283 [troD] + HALO0284 [troC] + HALO0286 [troA] (relation type not given)
  L-Arabinose is linked to the complex of HALO0857 [araG] + HALO0858 [araH] + HALO0856 [araF] (relation type not given)
  AI-2/D-Ribose/D-Xylose is linked to the complex of HALO0864 [rbsA]/HALO2438 [rbsA] + HALO0865 [rbsC]/HALO2436 [rbsC]/HALO2437 [rbsC] + HALO0866 [rbsB]/HALO2435 [rbsB] (relation type not given)
  Erythritol is linked to the complex of HALO1394 [eryE] + HALO1395 [eryF] + HALO1396 [eryG] (relation type not given)
  sn-Glycerol 3-phosphate is linked to the complex of HALO4302 [ugpC]/HALO0814 [ugpC] + HALO4301 [ugpE]/HALO0811 [ugpE] + HALO4300 [ugpA]/HALO0812 [ugpA] + HALO4299 [ugpB]/HALO0813 [ugpB] (relation type not given)
  Glycerol is linked to the complex of HALO2731 [glpS] + HALO2734 [glpQ] + HALO2733 [glpP] + HALO2736 [glpV] + HALO2732 [glpT] (relation type not given)

Genes
  HALO1830: Thiosulfate-binding protein [K02048]
  HALO1829: Sulfate ABC transporter, permease protein CysT [K02046]
  HALO1828: Sulfate transport system permease protein CysW [K02047]
  HALO1827: ABC transporter ATP-binding protein [K02045; EC 7.3.2.3]
  HALO3055: Putative uncharacterized protein [K05772]
  HALO3053: Putative uncharacterized protein [K05773]
  HALO3054: Phosphate import ATP-binding protein pstB 1 [K06857; EC 7.3.2.6]
  HALO2371: ABC transporter periplasmic protein [K15598]
  HALO1156: Molybdate-binding periplasmic protein [K02020]
  HALO1157: Molybdenum transport system permease protein modB [K02018]
  HALO1158: Sulfate/thiosulfate import ATP-binding protein CysA [K02017; EC 7.3.2.5]
  HALO1132: Putative molybdenum transport ATP-binding protein ModF [K05776]
  HALO0990: Extracellular solute-binding protein [K02012]
  HALO0560: Putative uncharacterized protein [K02012]
  HALO0797: Extracellular solute-binding protein [K02012]
  HALO0992: Fe(3+)-transport system permease protein fbpB 2 [K02011]
  HALO0562: Putative ferric transport system permease protein fbpB 1 [K02011]
  HALO0796: Binding-protein-dependent transport systems inner membrane component [K02011]
  HALO0991: Fe(3+) ions import ATP-binding protein FbpC [K02010; EC 7.2.2.7]
  HALO0561: Ferric transporter subunit ATP-binding component of ABC transporter CP4-6 prophage [K02010; EC 7.2.2.7]
  HALO0795: Ferric transporter subunit ATP-binding component of ABC transporter CP4-6 prophage [K02010; EC 7.2.2.7]
  HALO3101: Periplasmic spermidine/putrescine-binding protein or ABC transporter [K11069]
  HALO3099: Permease protein of polyamine ABC transporter [K11070]
  HALO3100: Spermidine/putrescine transport system permease protein PotB [K11071]
  HALO1805: Bacterial periplasmic spermidine/putrescine-binding protein [K11073]
  HALO1808: Putrescine transport system permease protein potI [K11074]
  HALO1807: Putrescine transport system permease protein potH [K11075]
  HALO1806: Putative spermidine/putrescine transporter subunit ATP-binding component of ABC superfamily tranporter [K11076; EC 7.6.2.16]
  HALO4276: Substrate-binding region of ABC-type glycine betaine transport system [K02002]
  HALO1309: Glycine betaine-binding protein [K02002]
  HALO2726: ABC transporter, choline, substrate-binding protein [K02002]
  HALO3122: ABC transporter periplasmic protein [K02002]
  HALO1689: ABC-type glycine betaine transport system, substrate-binding [K02002]
  HALO1310: Glycine betaine transport system permease protein opuAB [K02001]
  HALO1311: Glycine betaine/L-proline transport ATP-binding subunit [K02000; EC 7.6.2.9]
  HALO2320: Putative transporter subunit: periplasmic-binding component of ABC superfamily [K05845]
  HALO2321: Putative osmoprotectant uptake system permease protein yehY [K05846]
  HALO2323: Putative osmoprotectant uptake system permease protein yehW [K05846]
  HALO2322: Putative transporter subunit: ATP-binding component of ABC superfamily transporter [K05847; EC 7.6.2.9]
  HALO2014: Maltose-binding periplasmic protein [K10108]
  HALO2013: Maltose transport system permease protein MalF [K10109]
  HALO2012: Maltose transport system permease protein MalG [K10110]
  HALO0874: ABC transporter ATP-binding protein [K10111; EC 7.5.2.-]
  HALO3436: Putative sugar transporter subunit: ATP-binding component of ABC superfamily transporter [K10111; EC 7.5.2.-]
  HALO1993: Maltose/maltodextrin import ATP-binding protein MalK [K10111; EC 7.5.2.-]
  HALO2001: Maltose/maltodextrin transporter ATP-binding protein [K10111; EC 7.5.2.-]
  HALO3372: Putative sugar transporter subunit: ATP-binding component of ABC superfamily transporter [K10112; EC 7.5.2.-]
  HALO0870: ABC transporter periplasmic protein [K10117]
  HALO0871: Binding-protein-dependent transport systems inner membrane component [K10118]
  HALO0872: ABC transporter permease [K10119]
  HALO3440: Putative amino-acid ABC transporter periplasmic-binding protein y4oP [K10227]
  HALO3439: Binding-protein-dependent transport systems inner membrane component [K10228]
  HALO3437: Putative ABC transporter permease protein y4oR [K10229]
  HALO1997: Bacterial extracellular solute-binding, family 1 [K10236]
  HALO1996: Binding-protein-dependent transport systems inner membrane component [K10237]
  HALO1995: Putative sugar transporter subunit: permease component of ABC superfamily transporter [K10238]
  HALO2955: Toluene tolerance protein ttg2D [K07323]
  HALO2956: Toluene transporter subunit: membrane component of ABC superfamily [K02067]
  HALO2329: Putative uncharacterized protein [K02067]
  HALO2957: Putative uncharacterized protein [K02066]
  HALO2331: Putative ABC transporter permease protein [K02066]
  HALO2954: Putative uncharacterized protein [K07122]
  HALO2958: Toluene transporter subunit: ATP-binding component of ABC superfamily [K02065]
  HALO2330: ABC transporter ATP-binding protein [K02065]
  HALO3375: Bacterial extracellular solute-binding, family 1 [K17315]
  HALO3374: ABC transporter permease [K17316]
  HALO3373: Binding-protein-dependent transport systems inner membrane component [K17317]
  HALO0866: ABC ribose transporter, periplasmic solute-binding protein [K10439]
  HALO2435: Bifunctional carbohydrate binding and transport protein [K10439]
  HALO0865: Inner-membrane translocator [K10440]
  HALO2436: ABC ribose transporter permease component [K10440]
  HALO2437: ABC-type transporter for ribose/xylose/arabinose/galactoside systems, permease [K10440]
  HALO0864: Ribose import ATP-binding protein RbsA [K10441; EC 7.5.2.7]
  HALO2438: Sugar ABC transporter ATP-binding protein [K10441; EC 7.5.2.7]
  HALO0856: Periplasmic binding protein/LacI transcriptional regulator [K10537]
  HALO0858: ABC transporter, permease [K10538]
  HALO0857: Arabinose import ATP-binding protein AraG [K10539; EC 7.5.2.12]
  HALO1396: Periplasmic binding protein/LacI transcriptional regulator [K17202]
  HALO1395: Ribose transport system permease protein RbsC [K17203]
  HALO1394: Ribose import ATP-binding protein RbsA [K17204]
  HALO2736: Putative uncharacterized protein [K17321]
  HALO2733: Binding-protein-dependent transport systems inner membrane component [K17322]
  HALO2734: Binding-protein-dependent transport systems inner membrane component [K17323]
  HALO2731: sn-glycerol-3-phosphate import ATP-binding protein UgpC 1 [K17324]
  HALO2732: sn-glycerol-3-phosphate import ATP-binding protein UgpC [K17325]
  HALO4299: sn-glycerol-3-phosphate-binding periplasmic protein UgpB [K05813]
  HALO0813: sn-glycerol-3-phosphate-binding periplasmic protein ugpB [K05813]
  HALO4300: Binding-protein-dependent transport systems inner membrane component [K05814]
  HALO0812: Putative ABC transporter permease protein yurN [K05814]
  HALO4301: sn-glycerol-3-phosphate transport system permease protein UgpE [K05815]
  HALO0811: Binding-protein-dependent transport systems inner membrane component [K05815]
  HALO4302: Putative sugar transporter subunit: ATP-binding component of ABC superfamily transporter [K05816; EC 7.6.2.10]
  HALO0814: Putative sugar transporter subunit: ATP-binding component of ABC superfamily transporter [K05816; EC 7.6.2.10]
  HALO0055: Phosphate-binding protein pstS [K02040]
  HALO1891: Periplasmic phosphate binding protein [K02040]
  HALO0054: Phosphate transport system permease protein pstC [K02037]
  HALO1892: Phosphate ABC transporter, permease protein PstC [K02037]
  HALO0053: Putative ABC transporter permease protein yqgH [K02038]
  HALO1893: Phosphate ABC transporter, inner membrane subunit PstA [K02038]
  HALO0052: Phosphate transport system permease protein 1 [K02036; EC 7.3.2.1]
  HALO1894: Phosphate transport system permease protein 1 [K02036; EC 7.3.2.1]
  HALO4263: Phosphonate-binding periplasmic protein [K02044]
  HALO4310: Phosphonate ABC transporter, periplasmic phosphonate-binding protein [K02044]
  HALO0239: Phosphonate ABC transporter, periplasmic phosphonate-binding protein [K02044]
  HALO4260: Phosphonate ABC transporter, inner membrane subunit [K02042]
  HALO4261: Phosphonate ABC transporter, inner membrane subunit [K02042]
  HALO4312: Phosphonate ABC transporter, inner membrane subunit [K02042]
  HALO0236: Putative phosphite transport system permease protein htxC [K02042]
  HALO0237: Phosphate-import permease protein phnE [K02042]
  HALO4262: ABC transporter, phosphonate import, PhnC [K02041; EC 7.3.2.2]
  HALO4311: Phosphate-import ATP-binding protein PhnC [K02041; EC 7.3.2.2]
  HALO0238: Phosphonates import ATP-binding protein PhnC 1 [K02041; EC 7.3.2.2]
  HALO4550: Glutamine-binding periplasmic protein [K10036]
  HALO4551: ABC transporter permease [K10037]
  HALO4552: ABC transporter-like protein [K10038; EC 7.4.2.1]
  HALO0246: Extracellular solute-binding protein, family 3 [K09969]
  HALO0245: Amino-acid transporter subunit membrane component of ABC superfamily [K09970]
  HALO0244: Inner membrane amino-acid ABC transporter permease protein yhdY [K09971]
  HALO0243: ABC transporter-like protein [K09972; EC 7.4.2.1]
  HALO0906: Extracellular solute-binding protein, family 3 [K16961]
  HALO0907: Amino acid ABC transporter, permease protein, 3-TM domain, H [K16962]
  HALO0908: Putative amino-acid ABC transporter ATP-binding protein [K16963]
  HALO1675: Extracellular solute-binding protein, family 3 [K10022]
  HALO1676: ABC transporter permease [K10023]
  HALO1677: ABC transporter permease [K10024]
  HALO1678: Putative transporter subunit: ATP-binding component of ABC superfamily transporter [K10025; EC 7.4.2.1]
  HALO1340: Arginine-binding periplasmic protein [K23061]
  HALO1338: Inner membrane amino-acid ABC transporter permease protein yecS [K23062]
  HALO1337: Inner membrane amino-acid ABC transporter permease protein yecS [K23063]
  HALO1336: Glutamine transport ATP-binding protein GlnQ [K23064; EC 7.4.2.1]
  HALO0369: Extracellular ligand-binding receptor [K01999]
  HALO4402: ABC transporter periplasmic protein [K01999]
  HALO3243: ABC transporter substrate binding protein [K01999]
  HALO1924: ABC transporter substrate-binding protein [K01999]
  HALO2824: Putative uncharacterized protein [K01999]
  HALO0370: ABC transporter, permease [K01997]
  HALO4400: ABC transporter permease [K01997]
  HALO3244: ABC transporter, permease [K01997]
  HALO2823: ABC transporter, permease [K01997]
  HALO4401: High-affinity branched-chain amino acid transport system permease protein BraE [K01998]
  HALO2822: Branched-chain amino acid ABC transporter permease [K01998]
  HALO0371: ABC transporter, permease [K01998]
  HALO3245: Inner-membrane translocator [K01998]
  HALO0372: ABC transporter ATP-binding protein [K01995]
  HALO3246: Putative branched-chain amino acid transport ATP-binding protein LivG [K01995]
  HALO2826: High-affinity branched-chain amino acid transport ATP-binding protein BraF [K01995]
  HALO4399: ABC transporter ATP-binding protein [K01996]
  HALO2825: Branched-chain amino acid ABC transporter ATP-binding protein [K01996]
  HALO0373: Branched-chain amino acid ABC transporter ATP-binding protein [K01996]
  HALO3247: High-affinity branched-chain amino acid transport ATP-binding protein BraG [K01996]
  HALO2230: Lipoprotein [K02073]
  HALO2231: Putative D-methionine transport system permease protein metI [K02072]
  HALO2232: Methionine import ATP-binding protein MetN [K02071]
  HALO0278: ABC transporter, urea, substrate-binding, UrtA [K11959]
  HALO0279: ABC transporter, urea, permease protein, UrtB [K11960]
  HALO0280: Inner-membrane translocator [K11961]
  HALO0281: ABC transporter ATP-binding protein [K11962]
  HALO0282: High-affinity branched-chain amino acid transport ATP-binding protein BraG [K11963]
  HALO4101: Extracellular solute-binding protein [K15580]
  HALO4102: ABC transporter permease [K15581]
  HALO4103: Binding-protein-dependent transport systems inner membrane component [K15582]
  HALO4104: ABC transporter ATP-binding protein [K10823, K15583]
  HALO2357: Bacterial extracellular solute-binding protein, family 5 [K13893]
  HALO2356: Inner membrane ABC transporter permease protein yejB [K13894]
  HALO2355: Inner membrane ABC transporter permease protein yejE [K13895]
  HALO2354: Putative fused oligopeptide transporter subunits of ABC superfamily: ATP-binding components [K13896]
  HALO1320: Putative siderophore-binding lipoprotein yfiY [K25286]
  HALO1321: Iron-dicitrate transporter subunit membrane component of ABC superfamily KpLE2 phage-like element [K23186]
  HALO1322: Iron-dicitrate transporter subunit membrane component of ABC superfamily KpLE2 phage-like element [K23187]
  HALO1323: Putative siderophore transport system ATP-binding protein yusV [K23188; EC 7.2.2.17, 7.2.2.-]
  HALO0223: Iron(3+)-hydroxamate-binding protein fhuD [K23227]
  HALO0419: Iron(3+)-hydroxamate-binding protein fhuD [K23227]
  HALO3664: Iron(3+)-hydroxamate-binding protein fhuD [K23227]
  HALO3674: Iron(3+)-hydroxamate-binding protein fhuD (Modular protein) [K23227]
  HALO3656: Iron(3+)-hydroxamate import system permease protein FhuB [K23228]
  HALO3677: ABC transporter ATP-binding protein [K10829; EC 7.2.2.16]
  HALO4245: Putative metal-binding protein YrpE [K09815]
  HALO0523: High-affinity zinc uptake system protein znuA [K09815]
  HALO0525: High-affinity zinc uptake system membrane protein ZnuB [K09816]
  HALO0524: Zinc import ATP-binding protein ZnuC [K09817; EC 7.2.2.20]
  HALO0286: ABC transporter, metal-binding lipoprotein [K11707]
  HALO0284: ABC-3 protein [K11708]
  HALO0283: ABC-3 protein [K11709]
  HALO0285: ABC-type transport system ATP-binding protein [K11710; EC 7.2.2.5]
  HALO3200: Putative uncharacterized protein [K10107]
  HALO3201: ABC transporter permease [K09688]
  HALO3197: ABC transporter ATP-binding protein [K09689; EC 7.6.2.12]
  HALO2912: Lipoprotein-releasing system transmembrane protein lolC [K09808]
  HALO2911: Lipoprotein-releasing system ATP-binding protein LolD [K09810; EC 7.6.2.-]
  HALO3822: Heme exporter protein D [K02196]
  HALO3823: Heme exporter protein C [K02195]
  HALO3824: Cytochrome c-type biogenesis protein CcmB [K02194]
  HALO3825: ABC transporter, heme export, CcmA [K02193; EC 7.6.2.5]
  HALO4017: Permease [K07091]
  HALO4016: Permease YjgP/YjgQ [K11720]
  HALO2963: Lipopolysaccharide export system ATP-binding protein LptB [K06861; EC 7.5.2.5]
  HALO4089: Cell division protein FtsX [K09811]
  HALO4090: ABC transporter ATP-binding protein [K09812]
  HALO2908: Lipid A export ATP-binding/permease protein MsbA [K11085; EC 7.5.2.6]
  HALO1400: Putative uncharacterized protein [K18893]
  HALO1784: ATPase, type I secretion system [K12541]
  HALO3295: ATPase, type I secretion system, PrtD [K12536]
  HALO0989: ATP-binding/permease protein CydC [K16012]
  HALO2278: ABC transporter, CydDC cysteine exporter (CydDC-E) family, p [K16012]
  HALO0988: ATP-binding/permease protein CydD [K16013]
  HALO2277: ATP-binding/permease protein CydD [K16013]
  HALO3655: Fused multidrug transport subunits of ABC superfamily transporter: permease component/ATP-binding component [K06159]
  HALO3679: Cyclic peptide transporter [K06159]
  HALO3659: Cyclic peptide transporter [K06160]
